Organism: Rattus norvegicus (translated from human by orthology)
Evidence: text mining, prediction, high-throughput screens or automatic expansion of pathway diagrams; not curated as such by hand

Text-mined or predicted regulation:
- Transcription factors without a cited paper, each regulates transcription of [this gene product]: A0A8I5ZMQ8, A6KC47, Egr1, Fos, Foxa1, Hnf4a, Mitf, Prdm14 [PAZAR, DoRothEA confidence D]; A6IXY6, Sox10 [ReMap, DoRothEA confidence D]

Target: Nln
Identifier: A0A0G2JVK4